Alpha-ribazole biosynthesis in Desulfofundulus thermosubterraneus DSM 16057

Class: Nucleoside biosynthesis. Proteins placed by automatic annotation (unreviewed entries).

Sub-pathway: alpha-ribazole from 5,6-dimethylbenzimidazole
Step 1 of 2: nicotinate-nucleotide--dimethylbenzimidazole phosphoribosyltransferase (EC 2.4.2.21). Genes: cobT (SAMN02745219_01338, A0A1M6EZJ1)
  5,6-dimethylbenzimidazole + nicotinate beta-D-ribonucleotide = alpha-ribazole 5'-phosphate + nicotinate + H(+) [RHEA:11196]
